One subsystem of EMBL GEMs Octadecabacter temperatus SB1, a genome-scale metabolic model of Octadecabacter temperatus SB1: 5 reactions and 2 genes.
The model file names no subsystems; reactions are grouped by the subsystem or pathway that their identifiers have in BiGG, VMH, KEGG or MetaCyc, so a group may be only a fragment of its pathway.

1. Acetoin dehydrogenase, EC 1.1.1.303
   NAD+ + R Acetoin => H+ + NADH + Diacetyl  (cytosol)
   Genes: WP_049834127.1

2. Acetoin dehydrogenase
   NADP+ + R Acetoin => H+ + NADPH + Diacetyl  (cytosol)
   Genes: WP_049834127.1

3. Butyrate kinase, EC 2.7.2.7
   ATP + Butyrate (n-C4:0) => ADP + Butanoyl phosphate  (cytosol)

4. Phosphate butyryltransferase, EC 2.3.1.19
   Butanoyl-CoA + Phosphate <=> CoA + Butanoyl phosphate  (cytosol)
   Genes: WP_049835531.1

5. HCO3 equilibration reaction, EC 4.2.1.1
   CO2 + H2O <=> H+ + Bicarbonate  (cytosol)
   Genes: none (spontaneous)

Genes: WP_049834127.1, WP_049835531.1

Subsystem: Butanoate metabolism